RNA processing > RNA modification
Oryza alta, MapMan bin assignment (PLAZA 5.0)

Identifier: 16.5
Parent bin: RNA processing
Child terms with annotated genes: RNA processing > RNA modification > adenosine deamination (5); RNA processing > RNA modification > histidine-tRNA maturation (5); RNA processing > RNA modification > tRNA-derived fragment biogenesis (14); RNA processing > RNA modification > N6-threonylcarbamoylation (16); RNA processing > RNA modification > pseudouridylation (37); RNA processing > RNA modification > dihydrouridylation (8); RNA processing > RNA modification > thiolation (15); RNA processing > RNA modification > methylthiolation (2); RNA processing > RNA modification > tRNA methylation (45); RNA processing > RNA modification > mRNA methylation (42); RNA processing > RNA modification > acetylation (4)

RNA processing > RNA modification > adenosine deamination (5):
GWHGAZTO023770, GWHGAZTO046140, GWHGAZTO050129, GWHGAZTO073958, GWHGAZTO096995

RNA processing > RNA modification > histidine-tRNA maturation (5):
GWHGAZTO035909, GWHGAZTO084851, GWHGAZTO086673, GWHGAZTO086674, GWHGAZTO086675

RNA processing > RNA modification > tRNA-derived fragment biogenesis (14):
GWHGAZTO095239, GWHGAZTO045167, GWHGAZTO048636, GWHGAZTO006419, GWHGAZTO098886, GWHGAZTO092679, GWHGAZTO006420, GWHGAZTO045164, GWHGAZTO045165, GWHGAZTO058756, GWHGAZTO052487, GWHGAZTO052488, GWHGAZTO092678, GWHGAZTO098885

RNA processing > RNA modification > N6-threonylcarbamoylation (16):
- GWHGAZTO096099
- GWHGAZTO022645
- GWHGAZTO097897
- GWHGAZTO060926
- GWHGAZTO053229
- GWHGAZTO002174
- GWHGAZTO049500
- GWHGAZTO082171
- GWHGAZTO096076
- GWHGAZTO033143
- GWHGAZTO053228
- GWHGAZTO008612
- GWHGAZTO001027
- GWHGAZTO041281
- GWHGAZTO070806
- GWHGAZTO051464

RNA processing > RNA modification > pseudouridylation (37):
GWHGAZTO001902, GWHGAZTO014307, GWHGAZTO084579, GWHGAZTO088748, GWHGAZTO084578, GWHGAZTO074111, GWHGAZTO049354, GWHGAZTO023831, GWHGAZTO089277, GWHGAZTO071647, GWHGAZTO074457, GWHGAZTO057645, GWHGAZTO070259, GWHGAZTO081441, GWHGAZTO023480, GWHGAZTO080562, GWHGAZTO073345, GWHGAZTO005303, GWHGAZTO074112, GWHGAZTO049860, GWHGAZTO024321, GWHGAZTO015445, GWHGAZTO071646, GWHGAZTO081680, GWHGAZTO070221,
GWHGAZTO018649, GWHGAZTO039966, GWHGAZTO019988, GWHGAZTO032384, GWHGAZTO067365, GWHGAZTO065909, GWHGAZTO057646, GWHGAZTO033723, GWHGAZTO095976, GWHGAZTO035644, GWHGAZTO030894, GWHGAZTO070227

RNA processing > RNA modification > dihydrouridylation (8):
- GWHGAZTO027829
- GWHGAZTO028680
- GWHGAZTO030618
- GWHGAZTO073387
- GWHGAZTO077704
- GWHGAZTO078322
- GWHGAZTO080274
- GWHGAZTO089230

RNA processing > RNA modification > thiolation (15):
- GWHGAZTO003667
- GWHGAZTO015648
- GWHGAZTO015816
- GWHGAZTO016706
- GWHGAZTO018767
- GWHGAZTO020937
- GWHGAZTO021319
- GWHGAZTO043742
- GWHGAZTO067511
- GWHGAZTO067648
- GWHGAZTO068447
- GWHGAZTO070381
- GWHGAZTO072548
- GWHGAZTO072924
- GWHGAZTO091257

RNA processing > RNA modification > methylthiolation (2):
GWHGAZTO029666, GWHGAZTO079343

RNA processing > RNA modification > tRNA methylation (45):
- GWHGAZTO037754
- GWHGAZTO060504
- GWHGAZTO077350
- GWHGAZTO020808
- GWHGAZTO053653
- GWHGAZTO028932
- GWHGAZTO089161
- GWHGAZTO092616
- GWHGAZTO020809
- GWHGAZTO077680
- GWHGAZTO072433
- GWHGAZTO095686
- GWHGAZTO086573
- GWHGAZTO027469
- GWHGAZTO076552
- GWHGAZTO078564
- GWHGAZTO020547
- GWHGAZTO073459
- GWHGAZTO077621
- GWHGAZTO026657
- GWHGAZTO007920
- GWHGAZTO019025
- GWHGAZTO027026
- GWHGAZTO093703
- GWHGAZTO027805
- GWHGAZTO076906
- GWHGAZTO060505
- GWHGAZTO055206
- GWHGAZTO000452
- GWHGAZTO040812
- GWHGAZTO052875
- GWHGAZTO002828
- GWHGAZTO045100
- GWHGAZTO098302
- GWHGAZTO000079
- GWHGAZTO070649
- GWHGAZTO071058
- GWHGAZTO019418
- GWHGAZTO027757
- GWHGAZTO028931
- GWHGAZTO072181
- GWHGAZTO051891
- GWHGAZTO049041
- GWHGAZTO022076
- GWHGAZTO021637

RNA processing > RNA modification > mRNA methylation (42):
- GWHGAZTO061510
- GWHGAZTO045439
- GWHGAZTO056737
- GWHGAZTO085724
- GWHGAZTO092917
- GWHGAZTO047217
- GWHGAZTO075000
- GWHGAZTO022208
- GWHGAZTO042231
- GWHGAZTO036837
- GWHGAZTO023730
- GWHGAZTO002427
- GWHGAZTO071693
- GWHGAZTO038601
- GWHGAZTO089894
- GWHGAZTO040198
- GWHGAZTO054347
- GWHGAZTO026668
- GWHGAZTO081033
- GWHGAZTO000587
- GWHGAZTO020030
- GWHGAZTO096308
- GWHGAZTO027871
- GWHGAZTO032355
- GWHGAZTO081419
- GWHGAZTO049732
- GWHGAZTO008773
- GWHGAZTO000494
- GWHGAZTO087305
- GWHGAZTO093933
- GWHGAZTO034736
- GWHGAZTO076567
- GWHGAZTO004397
- GWHGAZTO077755
- GWHGAZTO031338
- GWHGAZTO061133
- GWHGAZTO009188
- GWHGAZTO073913
- GWHGAZTO054827
- GWHGAZTO083635
- GWHGAZTO022129
- GWHGAZTO025007

RNA processing > RNA modification > acetylation (4):
- GWHGAZTO012447
- GWHGAZTO013880
- GWHGAZTO064500
- GWHGAZTO065796
